A KEGG organism pathway
Organism: Microbacterium paludicola (Prokaryotes > Bacteria > Actinomycetota > Microbacterium)
The steps and any description are KEGG's general ones. This genome's genes are matched to them by orthology.

Reactions:
Digalactosylceramide => Galactosylceramide. Digalactosylceramide + H2O <=> Galactosylceramide + D-Galactose (R04019, EC 3.2.1.22). Catalysed by alpha-galactosidase: BO218_15895, BO218_15890.
Glucosylceramide => N-Acylsphingosine. Glucosylceramide + H2O <=> D-Glucose + N-Acylsphingosine (R01498, EC 3.2.1.45). Catalysed by glucosylceramidase: BO218_08095.
Lactosylceramide => Glucosylceramide. Lactosylceramide + H2O <=> Glucosylceramide + D-Galactose (R03355, EC 3.2.1.23). Catalysed by beta-galactosidase: BO218_08300.
Gangliotriaosylceramide-II3 sulfate => Lactosylceramide sulfate. Gangliotriaosylceramide-II3 sulfate + H2O <=> Lactosylceramide sulfate + N-Acetyl-D-galactosamine (R12963, EC 3.2.1.52). Catalysed by hexosaminidase: BO218_14570.
Globoside => alpha-D-Galactosyl-(1->4)-beta-D-galactosyl-(1->4)-beta-D-glucosyl-(1<->1)-ceramide. alpha-D-Galactosyl-(1->4)-beta-D-galactosyl-(1->4)-beta-D-glucosyl-(1<->1)-ceramide + N-Acetyl-D-galactosamine <=> Globoside + H2O (R04184, EC 3.2.1.52). Catalysed by hexosaminidase: BO218_14570.
alpha-D-Galactosyl-(1->4)-beta-D-galactosyl-(1->4)-beta-D-glucosyl-(1<->1)-ceramide => Lactosylceramide. alpha-D-Galactosyl-(1->4)-beta-D-galactosyl-(1->4)-beta-D-glucosyl-(1<->1)-ceramide + H2O <=> D-Galactose + Lactosylceramide (R03618, EC 3.2.1.22). Catalysed by alpha-galactosidase: BO218_15895, BO218_15890.
N-Acetyl-D-galactosaminyl-(N-acetylneuraminyl)-D-galactosyl-D-glucosylceramide => GM3. N-Acetyl-D-galactosaminyl-(N-acetylneuraminyl)-D-galactosyl-D-glucosylceramide + H2O <=> GM3 + N-Acetyl-D-galactosamine (R04586, EC 3.2.1.52). Catalysed by hexosaminidase: BO218_14570.
GA2 => Lactosylceramide. GA2 + H2O <=> Lactosylceramide + N-Acetyl-D-galactosamine (R03492, EC 3.2.1.52). Catalysed by hexosaminidase: BO218_14570.
D-Glucosylsphingosine => Sphingosine. D-Glucosylsphingosine + H2O <=> D-Glucose + Sphingosine (R13178, EC 3.2.1.45). Catalysed by glucosylceramidase: BO218_08095.

This pathway is Sphingolipid metabolism - Microbacterium paludicola.
KEGG pathway mpal00600
Class: Metabolism > Lipid metabolism
